Fatty acids biosynthesis in Chitinibacter bivalviorum 2T18

Genome GCF_013403565.1 (Betaproteobacteria); 15 of 15 orthologous groups present.

- AccA, Acetyl-CoA carboxylase alpha subunit (COG0825; EC 6.4.1.2): HQ393_RS02145 (WP_179357228.1, 322 aa)
- AccB, Biotin carboxyl carrier protein (COG0511): HQ393_RS01875 (WP_179357177.1, 152 aa)
- AccC, Biotin carboxylase (COG0439; EC 6.3.4.14): HQ393_RS01870 (WP_179357176.1, 456 aa)
- AccD, Acetyl-CoA carboxylase beta subunit (COG0777; EC 6.4.1.2): HQ393_RS05290 (WP_179357795.1, 288 aa)
- FabD, Malonyl CoA-acyl carrier protein transacylase (COG0331; EC 2.3.1.39): HQ393_RS09770 (WP_179355026.1, 311 aa)
- FabH, 3-oxoacyl-[acyl-carrier-protein] synthase III (COG0332; EC 2.3.1.41;EC 2.3.1.180): HQ393_RS09775 (WP_281361462.1, 319 aa)
- FabG, 3-oxoacyl-[acyl-carrier-protein] reductase (COG1028; EC 1.1.1.100): HQ393_RS03975 (WP_179357558.1, 244 aa), HQ393_RS07095 (WP_179358124.1, 250 aa), HQ393_RS07525 (WP_179358195.1, 246 aa), HQ393_RS09760 (WP_179355024.1, 247 aa), HQ393_RS12065 (WP_179355414.1, 261 aa), HQ393_RS13975 (WP_179355757.1, 199 aa)
- FabA, 3-hydroxymyristoyl/3-hydroxydecanoyl-[acyl carrier protein] dehydratase (COG0764; EC 4.2.1.59): HQ393_RS06195 (WP_246308001.1, 138 aa)
- FabI, Enoyl-[acyl-carrier-protein] reductase (COG0623; EC 1.3.1.9): HQ393_RS09555 (WP_179354988.1, 255 aa), HQ393_RS16405 (WP_179356674.1, 263 aa)
- FabB, 3-oxoacyl-[acyl-carrier-protein] synthase (COG0304; EC 2.3.1.41): HQ393_RS09750 (WP_179355023.1, 413 aa)
- PaaJ, Acetyl-CoA acetyltransferase (COG0183; EC 2.3.1.9): HQ393_RS05910 (WP_179357911.1, 392 aa), HQ393_RS06115 (WP_179357949.1, 404 aa)
- FadB, 3-hydroxyacyl-CoA dehydrogenase (COG1250; EC 1.1.1.35): HQ393_RS06120 (WP_246307968.1, 800 aa)
- CaiD, Enoyl-CoA hydratase/carnithine racemase (COG1024; EC 4.2.1.17;EC 4.2.1.149): HQ393_RS02400 (WP_179357272.1, 263 aa), HQ393_RS06120 (WP_246307968.1, 800 aa), HQ393_RS08295 (WP_179358322.1, 355 aa)
- CaiA, Acyl-CoA dehydrogenase (COG1960; EC 1.3.99.-): HQ393_RS06130 (WP_179357951.1, 818 aa)
- AcpP, Acyl carrier protein (COG0236): HQ393_RS09755 (WP_028449818.1, 79 aa)
